Organism: Aureibaculum marinum. Proteins placed by automatic annotation (unreviewed entries).

Member: phosphatidylglycerol--prolipoprotein diacylglyceryl transferase (EC 2.5.1.145). Genes: lgt (EGM88_06255, A0A3N4P4W9)
  L-cysteinyl-[prolipoprotein] + a 1,2-diacyl-sn-glycero-3-phospho-(1'-sn-glycerol) = an S-1,2-diacyl-sn-glyceryl-L-cysteinyl-[prolipoprotein] + sn-glycerol 1-phosphate + H(+) [RHEA:56712]

Pathway: lipoprotein biosynthesis (diacylglyceryl transfer) (protein modification) in Aureibaculum marinum.
